Chlorocyclohexane and chlorobenzene degradation in Kaistella daneshvariae
Subsystem of 2487074.3 (emmamglass/ProbioticsAndWomensHealth), a genome-scale metabolic model of Kaistella daneshvariae. It holds 6 reactions and 6 genes.
The model file names no subsystems; reactions are grouped by the subsystem or pathway that their identifiers have in BiGG, VMH, KEGG or MetaCyc, so a group may be only a fragment of its pathway.
Identifiers like ndv:NDEV_1411 are KEGG genes, often of other species, which seem to stand in for this genome's matching genes.

- trans-4-Carboxymethylenebut-2-en-4-olide + H2O <=> Maleylacetate + H+ in the cytosol. 4-carboxymethylenebut-2-en-4-olide lactonohydrolase (EC 3.1.1.45), encoded by ndv:NDEV_1411 or llu:AKJ09_01258 or taa:NMY3_00090 or sbl:Sbal_3378 or thc:TCCBUS3UF1_17280.
- 4-Carboxymethylenebut-2-en-4-olide + H2O <=> H+ + Maleylacetate in the cytosol. 4-Carboxymethylenebut-2-en-4-olide lactonohydrolase (EC 3.1.1.45), encoded by ndv:NDEV_1411 or llu:AKJ09_01258 or taa:NMY3_00090 or sbl:Sbal_3378 or thc:TCCBUS3UF1_17280.
- 2,5-Dichloro-carboxymethylenebut-2-en-4-olide + H2O => 2,5-Dichloro-4-oxohex-2-enedioate + H+ in the cytosol. 4-carboxymethylenebut-2-en-4-olide lactonohydrolase (EC 3.1.1.45), encoded by ndv:NDEV_1411 or llu:AKJ09_01258 or taa:NMY3_00090 or sbl:Sbal_3378 or thc:TCCBUS3UF1_17280.
- 2,3,5-Trichlorodienelactone + H2O => 2,3,5-Trichloromaleylacetate + H+ in the cytosol. 2,3,5-trichlorodienelactone lactonohydrolase (EC 3.1.1.45), encoded by ndv:NDEV_1411 or llu:AKJ09_01258 or taa:NMY3_00090 or sbl:Sbal_3378 or thc:TCCBUS3UF1_17280.
- Protoanemonin + H2O <=> cis-Acetylacrylate + H+ in the cytosol. Protoanemonin lactonohydrolase (EC 3.1.1.45), encoded by ndv:NDEV_1411 or llu:AKJ09_01258 or taa:NMY3_00090 or sbl:Sbal_3378 or thc:TCCBUS3UF1_17280.
- H2O + Chloroacetic acid <=> Cl- + Glycolate + H+ in the cytosol. Chloroacetic acid halidohydrolase (EC 3.8.1.2, 3.8.1.3), encoded by falb:HYN59_01285.

Genes: ndv:NDEV_1411, llu:AKJ09_01258, taa:NMY3_00090, sbl:Sbal_3378, thc:TCCBUS3UF1_17280, falb:HYN59_01285